EMBL GEMs Rhizobium undicola ORS 992 ATCC 700741: Oxidative Phosphorylation
Organism: Rhizobium undicola ORS 992 ATCC 700741
17 reactions and 22 genes.
The model file names no subsystems; reactions are grouped by the subsystem or pathway that their identifiers have in BiGG, VMH, KEGG or MetaCyc, so a group may be only a fragment of its pathway.

reaction | equation | compartment | EC | gene rule | PMID
Cytochrome oxidase bd (ubiquinol-8: 2 protons) (periplasm) | 2 H+ [cytosol] + 0.5 O2 [cytosol] + Ubiquinol-8 [cytosol] -> H2O [cytosol] + Ubiquinone-8 [cytosol] + 2 H+ [periplasm] | several | - | WP_027487882.1 and WP_027487883.1 | -
Cytochrome oxidase bo3 (ubiquinol-8: 2.5 protons) | 2.5 H+ [cytosol] + 0.5 O2 [cytosol] + Ubiquinol-8 [cytosol] -> H2O [cytosol] + Ubiquinone-8 [cytosol] + 2.5 H+ [extracellular space] | several | - | WP_027487470.1 and WP_027487471.1 and WP_027487472.1 and WP_027487473.1 | -
Cytochrome oxidase bo3 (ubiquinol-8: 4 protons) (periplasm) | 4 H+ [cytosol] + 0.5 O2 [cytosol] + Ubiquinol-8 [cytosol] -> H2O [cytosol] + Ubiquinone-8 [cytosol] + 4 H+ [periplasm] | several | - | WP_027487470.1 and WP_027487471.1 and WP_027487472.1 and WP_027487473.1 | -
Glycerol-3-phosphate dehydrogenase (ubiquinone-8) | Glycerol 3-phosphate + Ubiquinone-8 -> Dihydroxyacetone phosphate + Ubiquinol-8 | cytosol | - | WP_027487643.1 | -
Glucose dehydrogenase (ubiquinone-8 as acceptor) | Ubiquinone-8 [cytosol] + D-Glucose [extracellular space] + H2O [extracellular space] -> Ubiquinol-8 [cytosol] + D-Gluconate [extracellular space] + H+ [extracellular space] | several | - | WP_027488077.1 | -
Glucose dehydrogenase (ubiquinone-8 as acceptor) (periplasm) | Ubiquinone-8 [cytosol] + D-Glucose [periplasm] + H2O [periplasm] -> Ubiquinol-8 [cytosol] + D-Gluconate [periplasm] + H+ [periplasm] | several | - | WP_027488077.1 | -
L-Lactate dehydrogenase (ubiquinone) | L-Lactate + Ubiquinone-8 -> Pyruvate + Ubiquinol-8 | cytosol | 1.1.2.3 | WP_027488128.1 | -
L-Lactate dehydrogenase (menaquinone) | L-Lactate + Menaquinone 8 -> Menaquinol 8 + Pyruvate | cytosol | 1.1.2.3 | WP_027488128.1 | -
NADH dehydrogenase (ubiquinone-8 ) | H+ + NADH + Ubiquinone-8 -> NAD+ + Ubiquinol-8 | cytosol | - | WP_027486188.1 | -
NAD transhydrogenase | NAD+ + NADPH -> NADH + NADP+ | cytosol | 1.6.1.3 | WP_027488510.1 or (WP_027487803.1 and WP_027487804.1) | -
Nitrite Reductase (NADH) | 5 H+ + 3 NADH + Nitrite -> 2 H2O + 3 NAD+ + Ammonium | cytosol | 1.7.1.4 | WP_027487301.1 and WP_027487302.1 | -
QRr | H+ + NADPH + Ubiquinone -> NADP+ + Ubiquinol | cytosol | - | WP_027489190.1 | -
NAD(P) transhydrogenase | NADH [cytosol] + NADP+ [cytosol] + 2 H+ [extracellular space] -> 2 H+ [cytosol] + NAD+ [cytosol] + NADPH [cytosol] | several | 1.6.1.1 | WP_027487803.1 and WP_027487804.1 | -
NAD(P) transhydrogenase (periplasm) | NADH [cytosol] + NADP+ [cytosol] + 2 H+ [periplasm] -> 2 H+ [cytosol] + NAD+ [cytosol] + NADPH [cytosol] | several | 1.6.1.1 | WP_027487803.1 and WP_027487804.1 | -
Thioredoxin reductase (NADPH) | H+ + NADPH + Oxidized thioredoxin -> NADP+ + Reduced thioredoxin | cytosol | 1.8.1.9 | WP_027488328.1 or (WP_027488232.1 and WP_027488328.1) | -
CYO1a | 2 H+ [cytosol] + 2 Ferricytochrome c [cytosol] + Ubiquinol [cytosol] -> 2 H+ [extracellular space] + 2 Ferrocytochrome c C42H53FeN8O6S2 [cytosol] + Ubiquinone [cytosol] | several | - | - | -
CYO1b | 0.5 O2 + 2 Ferrocytochrome c C42H53FeN8O6S2 -> H2O + 2 Ferricytochrome c | cytosol | - | WP_027487147.1 and WP_027487148.1 and WP_027487151.1 and WP_027487152.1 | -

Genes: WP_027487147.1, WP_027487148.1, WP_027487151.1, WP_027487152.1, WP_027487882.1, WP_027487883.1, WP_027487470.1, WP_027487471.1, WP_027487472.1, WP_027487473.1, WP_027487643.1, WP_027488077.1, WP_027488128.1, WP_027486188.1, WP_027488510.1, WP_027487803.1, WP_027487804.1, WP_027487301.1, WP_027487302.1, WP_027489190.1, WP_027488328.1, WP_027488232.1